Organism: Williamsia sterculiae. Proteins placed by automatic annotation (unreviewed entries).

Sub-pathway: GMP from XMP (L-Gln route)
Step 1 of 1: GMP synthase (glutamine-hydrolyzing) (EC 6.3.5.2). Genes: guaA (SAMN05445060_0932, A0A1N7DVJ1)
  XMP + L-glutamine + ATP + H2O = GMP + L-glutamate + AMP + diphosphate + 2 H(+) [RHEA:11680]

Pathway: GMP biosynthesis (purine metabolism) in Williamsia sterculiae.
